Protein homeostasis > ubiquitin-proteasome system > ubiquitin-fold protein conjugation > UFM conjugation > ubiquitin-fold protein (UFM)
Helianthus annuus, MapMan bin assignment (PLAZA 5.0)

Identifier: 19.2.2.6.1
Parent bin: Protein homeostasis > ubiquitin-proteasome system > ubiquitin-fold protein conjugation > UFM conjugation

Genes assigned to this bin (1):
- HanXRQChr14g0432351
